Path2Models BMID000000142062: Arginine and proline metabolism
Organism: Xanthomonas axonopodis Xac29-1
39 reactions and 28 genes.
The model assigns no subsystems; reactions are grouped by the KEGG pathway of their KEGG reaction, so a group may be only a fragment of its pathway. Arrows are two-way because the pipeline did not curate directions.

1. 2-(Nomega-L-arginino)succinate arginine-lyase (fumarate-forming), EC 4.3.2.1
   L-argininium(1+) + fumarate(2-) <-> (N(omega)-L-arginino)succinate(1-)  (intracellular)
   Genes: XAC29_11885

2. L-Citrulline:L-aspartate ligase (AMP-forming), EC 6.3.4.5
   H(+) + diphosphate(3-) + AMP + (N(omega)-L-arginino)succinate(1-) <-> L-citrulline zwitterion + ATP + L-aspartate(1-)  (intracellular)
   Genes: XAC29_11915

3. N-acetyl-L-citrulline amidohydrolase, EC 3.5.1.16, 3.5.1.-
   H2O + N-acetyl-L-citrullinate <-> L-citrulline zwitterion + acetate  (intracellular)
   Genes: XAC29_11905

4. N2-Acetyl-L-ornithine amidohydrolase, EC 3.5.1.14, 3.5.1.16
   H2O + N(2)-acetyl-L-ornithine zwitterion <-> L-ornithinium(1+) + acetate  (intracellular)
   Genes: XAC29_11905

5. L-Arginine amidinohydrolase, EC 3.5.3.1
   H2O + L-argininium(1+) <-> L-ornithinium(1+) + urea  (intracellular)
   Genes: XAC29_20205

6. N2-Acetyl-L-ornithine:L-glutamate N-acetyltransferase, EC 2.3.1.35
   L-ornithinium(1+) + N-acetyl-L-glutamate(2-) <-> N(2)-acetyl-L-ornithine zwitterion + L-glutamate  (intracellular)
   Genes: XAC29_11905

7. L-Glutamate:ammonia ligase (ADP-forming), EC 6.3.1.2
   H(+) + L-glutamine zwitterion + ADP + phosphate <-> NH4(+) + ATP + L-glutamate  (intracellular)
   Genes: XAC29_01055 or XAC29_12570 or XAC29_12580

8. (S)-1-pyrroline-5-carboxylate:NAD+ oxidoreductase, EC 1.5.1.-, 1.5.1.12
   2 H2O + (S)-1-pyrroline-5-carboxylate + NAD(+) <-> H(+) + NADH(2-) + L-glutamate  (intracellular)
   Genes: XAC29_19765

9. (S)-1-pyrroline-5-carboxylate:NADP+ oxidoreductase, EC 1.5.1.12
   2 H2O + (S)-1-pyrroline-5-carboxylate + NADP(+) <-> H(+) + NADPH + L-glutamate  (intracellular)
   Genes: XAC29_19765

10. L-Glutamate 5-semialdehyde:NAD+ oxidoreductase, EC 1.5.1.12
   H2O + L-glutamic 5-semialdehyde zwitterion + NAD(+) <-> 2 H(+) + NADH(2-) + L-glutamate  (intracellular)
   Genes: XAC29_19765

11. ATP:L-glutamate 5-phosphotransferase, EC 2.7.2.11
   ATP + L-glutamate <-> L-gamma-glutamyl phosphate(2-) + ADP  (intracellular)
   Genes: XAC29_11875

12. L-glutamate-5-semialdehyde:NADP+ 5-oxidoreductase (phosphorylating), EC 1.2.1.41
   H(+) + L-gamma-glutamyl phosphate(2-) + NADPH <-> L-glutamic 5-semialdehyde zwitterion + NADP(+) + phosphate  (intracellular)
   Genes: XAC29_11870

13. N-acetyl-L-glutamate-5-semialdehyde:NADP+ 5-oxidoreductase (phosphrylating), EC 1.2.1.38
   H(+) + N-acetyl-L-gamma-glutamyl phosphate(3-) + NADPH <-> 2-acetamido-5-oxopentanoate + NADP(+) + phosphate  (intracellular)
   Genes: XAC29_11890

14. L-Proline:NADP+ 5-oxidoreductase, EC 1.5.1.2
   2 H(+) + (S)-1-pyrroline-5-carboxylate + NADPH <-> L-proline + NADP(+)  (intracellular)
   Genes: XAC29_14880 or XAC29_19765

15. trans-4-Hydroxy-L-proline:NADP+ 5-oxidoreductase, EC 1.5.1.12, 1.5.1.2
   H(+) + H(+) + NADPH + 1-pyrroline-3-hydroxy-5-carboxylate <-> NADP(+) + trans-4-hydroxy-L-proline zwitterion  (intracellular)
   Genes: XAC29_14880

16. L-Proline,2-oxoglutarate:oxygen oxidoreductase (4-hydroxylating), EC 1.14.11.-, 1.14.11.2, 1.14.11.29
   CO(2) + succinate(2-) + trans-4-hydroxy-L-proline zwitterion <-> L-proline + 2-oxoglutarate + dioxygen  (intracellular)
   Genes: XAC29_03515

17. L-glutamate:NAD+ oxidoreductase (deaminating), EC 1.4.1.2, 1.4.1.3, 1.4.1.4
   H2O + NAD(+) + L-glutamate <-> H(+) + NADH(2-) + NH4(+) + 2-oxoglutarate  (intracellular)
   Genes: XAC29_00165 or XAC29_00170

18. L-Glutamate:NADP+ oxidoreductase (deaminating), EC 1.4.1.13, 1.4.1.2, 1.4.1.3, 1.4.1.4
   H2O + NADP(+) + L-glutamate <-> H(+) + NH4(+) + 2-oxoglutarate + NADPH  (intracellular)
   Genes: XAC29_00165 or XAC29_00170

19. 4-Guanidinobutanamide amidohydrolase, EC 3.5.1.4
   H2O + 4-guanidiniumylbutanamide(1+) <-> 4-guanidinobutanoic acid zwitterion + NH4(+)  (intracellular)
   Genes: XAC29_05065

20. N-Carbamoylputrescine amidohydrolase, EC 3.5.1.53
   2 H(+) + N-carbamoylputrescinium(1+) + H2O <-> putrescine + CO(2) + NH4(+)  (intracellular)
   Genes: XAC29_11675

21. S-adenosyl-L-methionine carboxy-lyase [(5-deoxy-5-adenosyl)(3-aminopropyl)methylsulfonium-forming], EC 4.1.1.50
   H(+) + S-adenosyl-L-methionine <-> CO(2) + S-adenosylmethioninaminium  (intracellular)
   Genes: XAC29_02475

22. S-adenosylmethioninamine:putrescine 3-aminopropyltransferase, EC 2.5.1.16
   H(+) + spermidine(3+) + 5'-S-methyl-5'-thioadenosine <-> putrescine + S-adenosylmethioninaminium  (intracellular)
   Genes: XAC29_19915

23. S-adenosylmethioninamine:spermidine 3-aminopropyltransferase, EC 2.5.1.16, 2.5.1.22
   H(+) + 5'-S-methyl-5'-thioadenosine + spermine(4+) <-> spermidine(3+) + S-adenosylmethioninaminium  (intracellular)
   Genes: XAC29_19915

24. putrescine:pyruvate aminotransferase, EC 2.6.1.-
   putrescine + pyruvate <-> L-alanine zwitterion + 4-ammoniobutanal  (intracellular)
   Genes: XAC29_12565

25. L-arginine carboxy-lyase (agmatine-forming), EC 4.1.1.19
   H(+) + L-argininium(1+) <-> CO(2) + agmatinium(2+)  (intracellular)
   Genes: XAC29_19910

26. R07415, EC 1.4.3.-
   gamma-L-glutamylputrescinium(1+) + H2O + dioxygen <-> gamma-glutamyl-gamma-aminobutyraldehyde + NH4(+) + hydrogen peroxide  (intracellular)
   Genes: XAC29_12585

27. N-Acetylputrescine:oxygen oxidoreductase(deaminating)(flavin-containing), EC 1.4.3.4
   H(+) + NH4(+) + 4-acetamidobutanal + hydrogen peroxide <-> H(+) + N-acetylputrescinium + H2O + dioxygen  (intracellular)
   Genes: XAC29_17440

28. L-Glutamine amidohydrolase, EC 1.4.1.13, 1.4.7.1, 3.5.1.2, 3.5.1.38, 4.3.3.6, 6.3.5.4, 6.3.5.5
   H2O + L-glutamine zwitterion <-> NH4(+) + L-glutamate  (intracellular)
   Genes: XAC29_01055 or XAC29_12570 or XAC29_12580

29. L-Proline:NAD+ 5-oxidoreductase, EC 1.5.1.2, 1.5.99.8
   H(+) + H(+) + NADH(2-) + (S)-1-pyrroline-5-carboxylate <-> L-proline + NAD(+)  (intracellular)
   Genes: XAC29_14880 or XAC29_19765

30. trans-4-Hydroxy-L-proline:NAD+ 5-oxidoreductase, EC 1.5.1.12, 1.5.1.2
   H(+) + H(+) + NADH(2-) + 1-pyrroline-3-hydroxy-5-carboxylate <-> NAD(+) + trans-4-hydroxy-L-proline zwitterion  (intracellular)
   Genes: XAC29_14880

31. trans-4-Hydroxy-L-proline:(acceptor) oxidoreductase, EC 1.5.-.-, 1.5.1.12, 1.5.99.8
   H(+) + FADH2 + 1-pyrroline-3-hydroxy-5-carboxylate <-> trans-4-hydroxy-L-proline zwitterion + FAD  (intracellular)
   Genes: XAC29_14880

32. L-1-Pyrroline-3-hydroxy-5-carboxylate:NAD+ oxidoreductase, EC 1.5.1.-, 1.5.1.12
   2 H2O + NAD(+) + 1-pyrroline-3-hydroxy-5-carboxylate <-> H(+) + NADH(2-) + 4-hydroxy-L-glutamate(1-)  (intracellular)
   Genes: XAC29_19765

33. L-1-Pyrroline-3-hydroxy-5-carboxylate:NADP+ oxidoreductase, EC 1.5.1.12
   2 H2O + NADP(+) + 1-pyrroline-3-hydroxy-5-carboxylate <-> H(+) + 4-hydroxy-L-glutamate(1-) + NADPH  (intracellular)
   Genes: XAC29_19765

34. L-erythro-4-Hydroxyglutamate:NAD+ oxidoreductase, EC 1.5.1.12, 1.5.99.8
   H2O + L-4-hydroxyglutamate semialdehyde + NAD(+) <-> 2 H(+) + NADH(2-) + 4-hydroxy-L-glutamate(1-)  (intracellular)
   Genes: XAC29_19765

35. L-proline:(acceptor) oxidoreductase, EC 1.5.99.8
   H(+) + AH2 + (S)-1-pyrroline-5-carboxylate <-> L-proline + an oxidized electron acceptor  (intracellular)
   Genes: XAC29_19765 or XAC29_14880

36. R00135, EC 3.4.11.5
   H2O + a peptide <-> L-proline + a peptide  (intracellular)
   Genes: XAC29_04625 or XAC29_15190

37. Urea:carbon-dioxide ligase (ADP-forming), EC 6.3.4.6
   H(+) + urea-1-carboxylate + ADP + phosphate <-> urea + ATP + bicarbonate  (intracellular)
   Genes: XAC29_21785

38. ATP:N-acetyl-L-glutamate 5-phosphotransferase, EC 2.7.2.8
   ATP + N-acetyl-L-glutamate(2-) <-> N-acetyl-L-gamma-glutamyl phosphate(3-) + ADP  (intracellular)
   Genes: XAC29_11900

39. D-4-Hydroxy-2-oxoglutarate glyoxylate-lyase, EC 4.1.1.3, 4.1.2.14, 4.1.3.16
   pyruvate + glyoxylate <-> D-4-hydroxy-2-oxoglutarate  (intracellular)
   Genes: XAC29_10450

Genes: XAC29_11915, XAC29_11885, XAC29_01055, XAC29_12570, XAC29_12580, XAC29_19765, XAC29_19915, XAC29_02475, XAC29_20205, XAC29_11900, XAC29_11890, XAC29_11905, XAC29_14880, XAC29_04625, XAC29_15190, XAC29_03515, XAC29_10450, XAC29_05065, XAC29_19910, XAC29_11675, XAC29_11875, XAC29_11870, XAC29_12585, XAC29_12565, XAC29_17440, XAC29_21785, XAC29_00165, XAC29_00170